Polyketide sugar unit biosynthesis in unclassified Prevotellaceae (metagenomic species pangenome msp_1834)
Subsystem of Gut microbiome atlas model msp_1834, a genome-scale metabolic model of unclassified Prevotellaceae (metagenomic species pangenome msp_1834). It holds 3 reactions.
The model file names no subsystems; reactions are grouped by the subsystem or pathway that their identifiers have in BiGG, VMH, KEGG or MetaCyc, so a group may be only a fragment of its pathway.

1. rxn04285, EC 2.6.1.89
   2-Oxoglutarate + dTDP-3-amino-3,6-dideoxy-D-glucose → L-Glutamate + dTDP-3-oxo-6-deoxy-D-glucose  (cytosol)

2. rxn04288, EC 2.6.1.-
   2-Oxoglutarate + dTDP-3-amino-3,4,6-trideoxy-D-glucose → L-Glutamate + dTDP-3-oxo-4,6-dideoxy-D-glucose  (cytosol)

3. dTDP-4-oxo-2,6-dideoxy-D-glucose:NADP+ 3-oxidoreductase, EC 1.1.1.-
   NADPH + H+ + dTDP-3,4-dioxo-2,6-dideoxy-D-glucose ⇌ NADP + dTDP-4-oxo-2,6-dideoxy-D-glucose  (cytosol)